Organism: Dianthus caryophyllus
Source: CarnationCyc enzyme list, placed on PMN pathways by enzyme name (computationally predicted pathway/genome database)

Steps:
1. a CDP-diacylglycerol + myo-inositol => a 1-phosphatidyl-1D-myo-inositol + CMP + H+ (EC 2.7.8.11)
   enzyme: phosphatidylinositol synthase, encoded by DCA16256
2. a 1-phosphatidyl-1D-myo-inositol + ATP => a 1-phosphatidyl-1D-myo-inositol 3-phosphate + ADP + H+ (EC 2.7.1.137)
   enzyme: phosphatidylinositol 3-kinase, encoded by DCA18916, DCA48090, DCA58953
3. a 1-phosphatidyl-1D-myo-inositol 3-phosphate + ATP => 1-phosphatidyl-1D-myo-inositol 3,5-bisphosphate + ADP + H+ (EC 2.7.1.150)
   enzyme: phosphatidylinositol-3-phosphate 5-kinase, encoded by DCA17038, DCA35736, DCA38395, DCA44369, DCA1080, DCA1081, DCA8973, DCA953, DCA48197, DCA33704
   follows step 4
4. 1-phosphatidyl-1D-myo-inositol 3,5-bisphosphate + H2O => a 1-phosphatidyl-1D-myo-inositol 3-phosphate + phosphate (EC 3.1.3)
   enzyme: PI(3,5)P25'phosphatase, encoded by DCA36637, DCA35746, DCA60706, DCA26762, DCA26764, DCA26765, DCA7163, DCA1076, DCA21914, DCA22795
5. a 1-phosphatidyl-1D-myo-inositol + ATP => a 1-phosphatidyl-1D-myo-inositol 4-phosphate + ADP + H+ (EC 2.7.1.67)
   enzyme: phosphatidylinositol 4-kinase, encoded by DCA43848, DCA19578, DCA20601, DCA6586, DCA52383, DCA41454, DCA33, DCA1379
   follows step 1
6. a 1-phosphatidyl-1D-myo-inositol 4-phosphate + ATP => a 1-phosphatidyl-1D-myo-inositol 4,5-bisphosphate + ADP + H+ (EC 2.7.1.68)
   enzyme: phosphatidylinositol 4 phosphate 5 kinase, encoded by DCA24945, DCA54342, DCA19276, DCA1928, DCA44708, DCA61592, DCA45181, DCA6790, DCA45768, DCA39889, DCA10821, DCA27544, DCA40165, DCA8115, DCA40441, DCA40442, DCA2814, DCA56866, DCA28536, DCA32435, DCA47568, DCA12365, DCA12366, DCA47733, DCA13057, DCA34155, DCA15914, DCA16037, DCA16540
7. a 1-phosphatidyl-1D-myo-inositol 4,5-bisphosphate + ATP => 1-phosphatidyl-1D-myo-inositol 3,4,5-trisphosphate + ADP + H+ (EC 2.7.1.153)
   no enzyme is linked to this step in the database
8. a 1-phosphatidyl-1D-myo-inositol 4-phosphate + ATP => a 1-phosphatidyl-1D-myo-inositol 3,4-bisphosphate + ADP + H+ (EC 2.7.1.154)
   enzyme: phosphatidylinositol-4-phosphate 3-kinase, encoded by DCA25568, DCA25731, DCA29450, DCA19835, DCA61654, DCA39051, DCA46258, DCA22604, DCA22746, DCA42542, DCA15247
   follows step 5

Genes (72): DCA16256, DCA18916, DCA48090, DCA58953, DCA17038, DCA35736, DCA38395, DCA44369, DCA1080, DCA1081, DCA8973, DCA953, DCA48197, DCA33704, DCA36637, DCA35746, DCA60706, DCA26762, DCA26764, DCA26765, DCA7163, DCA1076, DCA21914, DCA22795, DCA43848, DCA19578, DCA20601, DCA6586, DCA52383, DCA41454, DCA33, DCA1379, DCA24945, DCA54342, DCA19276, DCA1928, DCA44708, DCA61592, DCA45181, DCA6790, DCA45768, DCA39889, DCA10821, DCA27544, DCA40165, DCA8115, DCA40441, DCA40442, DCA2814, DCA56866, DCA28536, DCA32435, DCA47568, DCA12365, DCA12366, DCA47733, DCA13057, DCA34155, DCA15914, DCA16037, DCA16540, DCA25568, DCA25731, DCA29450, DCA19835, DCA61654, DCA39051, DCA46258, DCA22604, DCA22746, DCA42542, DCA15247

The pathway described above is: 3-phosphoinositide biosynthesis

Identifier: PWY-6352
Synonyms: phosphatidylinositol-3,4-bisphosphate biosynthesis; phosphatidylinositol 3-phosphate biosynthesis; phosphatidylinositol-3,4,5-triphosphate biosynthesis
Pathway class: Phospholipid Biosynthesis
Linked pathways: myo-inositol -> myo-inositol biosynthesis
Evidence in the reference record: computational

Summary (from the reference record of this pathway):
Phosphoinositides play a key role in signal transduction in the eukaryotic cell, transmitting signals from the cell surface to modulate intracellular processes. One well known phosphoinositide pathway produces the secondary messengers D-myo-inositol (1,4,5)-trisphosphate and diacylglycerol and is described in D-myo-inositol (1,4,5)-trisphosphate biosynthesis.

The 3-phosphoinositide pathway described here is another one of the major pathways of intracellular signal transduction. At the center of this pathway are the phosphatidylinositol 3-kinases (PI 3-kinases), enzymes that produce the monophosphate phosphatidylinositol 3-phosphate, the bisphosphate phosphatidylinositol 3,4-bisphosphate and the trisphosphate phosphatidylinositol 3,4,5-trisphosphate, all important compounds in signaling cascades that influences a wide variety of cellular functions.

The 3-phosphoinositide pathway has been implicated in growth factor-dependent mitogenesis, membrane ruffling and glucose uptake, cell proliferation, oncogenic transformation, cell survival, cell migration, and intracellular protein trafficking. [PMID 8086005]. Some of the products of the PI 3-kinases, namely phosphatidylinositol 3,4-bisphosphate and the trisphosphate phosphatidylinositol 3,4,5-trisphosphate, are almost absent in quiescent cells but are produced rapidly upon stimulation by a variety of factors, suggesting a likely function as second messengers. In addition, these compounds do not seem to be substrates for phospholipases C [PMID 2553693], and it has been proposed that they may act via the activation of certain protein kinases such as Akt/RAC/PKB and certain protein kinase C isoforms [PMID 8181054, 7798235].

The enzymes responsible for the generation of 3' phosphoinositides, phosphatidylinositol 3-kinases, have been assigned to three classes based on structural similarity, substrate specificity, and probable mechanism of activation [PMID 9247130].

Class I is composed of heterodimeric enzymes, each containing one catalytic subunit, encoded by PIK3CA, PIK3CB, PIK3CG or PIK3CD, and one regulatory subunit, encoded by PIK3R1, PIK3R2, PIK3R3, PIK3R5 or PIK3R6. Even though all class I enzymes can phosphorylate in vitro phosphatidylinositol, a 1-phosphatidyl-1D-myo-inositol 4-phosphate and a 1-phosphatidyl-1D-myo-inositol 4,5-bisphosphate, only the later is beleived to be the in vivo substrate (EC 2.7.1.153).

Class II enzymes are monomeric proteins that are distinguished by a carboxy-terminal C2 (CalB) Ca2+-binding domain [PMID 9632630], and are encoded by PIK3C2A, PIK3C2B and PIK3C2G. They accept several types of substrates, and are the only mammalian enzyme thought to catalyze EC 2.7.1.154.

Class III enzymes are heterodimeric, composed of a catalytic subunit (PIK3C3) and a regulatory subunit (PIK3R4). These enzymes, which are homologs of the yeast Vps34p protein, can only phosphorylate an L-1-phosphatidyl-inositol (EC 2.7.1.137).
